16S rRNA modification in Candidatus Puniceispirillum marinum IMCC1322

Genome GCF_000024465.1 (Alphaproteobacteria); 11 of 16 orthologous groups present.

- RsmA, 16S rRNA A1518 and A1519 N6-dimethyltransferase RsmA/KsgA/DIM1 (COG0030; EC 2.1.1.182): SAR116_RS03270 (WP_013045507.1, 295 aa)
- RsmB, 16S rRNA C967 or C1407 C5-methylase, RsmB/RsmF family (COG0144; EC 2.1.1.176): SAR116_RS05570 (WP_049757487.1, 487 aa), SAR116_RS12710 (WP_013047353.1, 448 aa)
- RsmD, 16S rRNA G966 N2-methylase RsmD (COG0742; EC 2.1.1.171): SAR116_RS05810 (WP_013046012.1, 189 aa)
- RsmE, 16S rRNA U1498 N3-methylase RsmE (COG1385; EC 2.1.1.193): SAR116_RS05730 (WP_013045996.1, 253 aa)
- RsmG, 16S rRNA G527 N7-methylase RsmG (COG0357; EC 2.1.1.170): SAR116_RS08500 (WP_013046517.1, 219 aa)
- RmsH, 16S rRNA C1402 N4-methylase RsmH (COG0275; EC 2.1.1.199): SAR116_RS11990 (WP_013047212.1, 334 aa)
- RsmI, 16S rRNA C1402 (ribose-2'-O) methylase RsmI (COG0313; EC 2.1.1.198): SAR116_RS08390 (WP_013046494.1, 281 aa)
- RimM, 16S rRNA maturation factor RimM (COG0806): SAR116_RS09350 (WP_013046688.1, 190 aa)
- RsuA, 16S rRNA U516 or 23S rRNA U2605 pseudouridylate synthase RsuA (COG1187; EC 5.4.99.19): SAR116_RS05805 (WP_013046011.1, 312 aa)
- YbeY, 16S rRNA maturation RNase YbeY (COG0319): SAR116_RS08210 (WP_013046458.1, 240 aa)
- RlmE, 16S rRNA U1369 methylase RlmE/FtsJ (COG0293): SAR116_RS12700 (WP_013047351.1, 268 aa)
Not found in this genome: RsmC (COG2813), IMP4 (COG2136), Nop10 (COG2260), Tsr3 (COG2042), GAR1 (COG3277)
